Selenocysteinyl-tRNA(Sec) biosynthesis in Alysiella filiformis DSM 16848

Class: Aminoacyl-tRNA biosynthesis. Proteins placed by automatic annotation (unreviewed entries).

Sub-pathway: L-seryl-tRNA(Sec) from L-serine and tRNA(Sec)
Step 1 of 1: serine--tRNA ligase (EC 6.1.1.11). Genes: serS (SAMN02746062_02193, A0A286EMT9)
  tRNA(Sec) + L-serine + ATP = L-seryl-tRNA(Sec) + AMP + diphosphate + H(+) [RHEA:42580]
  tRNA(Ser) + L-serine + ATP = L-seryl-tRNA(Ser) + AMP + diphosphate + H(+) [RHEA:12292]
